Organism: Roseobacter ponti. Proteins placed by automatic annotation (unreviewed entries).

Sub-pathway: 7,8-dihydroneopterin triphosphate from GTP
Step 1 of 1: GTP cyclohydrolase I (EC 3.5.4.16). Genes: folE2 (G3256_13065, A0A858SSY6)
  GTP + H2O = 7,8-dihydroneopterin 3'-triphosphate + formate + H(+) [RHEA:17473]

Pathway: 7,8-dihydroneopterin triphosphate biosynthesis (cofactor biosynthesis) in Roseobacter ponti.
